Pathway: Carbon fixation in photosynthetic organisms - Leptotrichia buccalis
KEGG pathway lba00710
Organism: Leptotrichia buccalis (Prokaryotes > Bacteria > Fusobacteriota > Leptotrichia)
Genes are placed on KEGG's reference pathway by orthology. The organism may not use every step.
Class: Metabolism > Energy metabolism

[Reductive pentose phosphate cycle (Calvin cycle) (module M00165, partly present)]
Step 1: CO2 + D-Ribulose 1,5-bisphosphate => 3-Phospho-D-glycerate. Reaction R00024. No gene is listed for this step.
Step 2: 3-Phospho-D-glycerate => 3-Phospho-D-glyceroyl phosphate. ATP + 3-Phospho-D-glycerate <=> ADP + 3-Phospho-D-glyceroyl phosphate (R01512, EC 2.7.2.3). Catalysed by phosphoglycerate kinase: Lebu_0298.
Step 3: 3-Phospho-D-glyceroyl phosphate => D-Glyceraldehyde 3-phosphate. D-Glyceraldehyde 3-phosphate + Orthophosphate + NAD+ <=> 3-Phospho-D-glyceroyl phosphate + NADH + H+ (R01061, EC 1.2.1.12). Catalysed by glyceraldehyde 3-phosphate dehydrogenase (phosphorylating): Lebu_0114.
Step 4: D-Glyceraldehyde 3-phosphate <=> Glycerone phosphate (R01015, EC 5.3.1.1). Catalysed by triosephosphate isomerase (TIM): Lebu_1803.
Step 5: D-Glyceraldehyde 3-phosphate + Glycerone phosphate => D-Fructose 1,6-bisphosphate. D-Fructose 1,6-bisphosphate <=> Glycerone phosphate + D-Glyceraldehyde 3-phosphate (R01068, EC 4.1.2.13). Catalysed by fructose-bisphosphate aldolase, class I: Lebu_1787; fructose-bisphosphate aldolase, class II: Lebu_2198.
Step 6: D-Fructose 1,6-bisphosphate => D-Fructose 6-phosphate. Reaction R00762. No gene is listed for this step.
Step 7: D-Fructose 6-phosphate + D-Glyceraldehyde 3-phosphate <=> D-Erythrose 4-phosphate + D-Xylulose 5-phosphate (R01067, EC 2.2.1.1). Catalysed by transketolase: Lebu_1006, Lebu_1007, Lebu_1901, Lebu_1902.
Step 8: D-Erythrose 4-phosphate + Glycerone phosphate => Sedoheptulose 1,7-bisphosphate. Sedoheptulose 1,7-bisphosphate <=> Glycerone phosphate + D-Erythrose 4-phosphate (R01829, EC 4.1.2.13). Catalysed by fructose-bisphosphate aldolase, class I: Lebu_1787; fructose-bisphosphate aldolase, class II: Lebu_2198.
Step 9: From the product of step 7: D-Erythrose 4-phosphate + D-Fructose 6-phosphate => Sedoheptulose 7-phosphate + D-Glyceraldehyde 3-phosphate. Reaction R08575. No gene is listed for this step.
Step 10: From the product of step 8: Sedoheptulose 1,7-bisphosphate => Sedoheptulose 7-phosphate. Reaction R01845. No gene is listed for this step.
Step 11: Sedoheptulose 7-phosphate + D-Glyceraldehyde 3-phosphate <=> D-Ribose 5-phosphate + D-Xylulose 5-phosphate (R01641, EC 2.2.1.1). Catalysed by transketolase: Lebu_1006, Lebu_1007, Lebu_1901, Lebu_1902.
Step 12: D-Ribose 5-phosphate <=> D-Ribulose 5-phosphate (R01056, EC 5.3.1.6). Catalysed by ribose 5-phosphate isomerase B: Lebu_1298, Lebu_1155.
Step 13: From the product of step 11: D-Xylulose 5-phosphate => D-Ribulose 5-phosphate. D-Ribulose 5-phosphate <=> D-Xylulose 5-phosphate (R01529, EC 5.1.3.1). Catalysed by ribulose-phosphate 3-epimerase: Lebu_2192.
Step 14: D-Ribulose 5-phosphate => D-Ribulose 1,5-bisphosphate. Reaction R01523. No gene is listed for this step.

[C4-dicarboxylic acid cycle, phosphoenolpyruvate carboxykinase type (module M00170, partly present)]
Step 1: Phosphoenolpyruvate => Oxaloacetate. Orthophosphate + Oxaloacetate <=> H2O + Phosphoenolpyruvate + CO2 (R00345, EC 4.1.1.31). Catalysed by phosphoenolpyruvate carboxylase: Lebu_2104.
Step 2: Oxaloacetate <=> L-Aspartate. Reaction R00355. No gene is listed for this step.
Step 3: L-Aspartate <=> Oxaloacetate. Reaction R00355. No gene is listed for this step.
Step 4: Oxaloacetate => Phosphoenolpyruvate. ATP + Oxaloacetate <=> ADP + Phosphoenolpyruvate + CO2 (R00341, EC 4.1.1.49). Catalysed by phosphoenolpyruvate carboxykinase (ATP): Lebu_2281.
